Valine, leucine and isoleucine biosynthesis - Neurospora tetrasperma
KEGG pathway nte00290
Organism: Neurospora tetrasperma (Eukaryotes > Fungi > Ascomycetes > Sordariomycetes)
Genes are placed on KEGG's reference pathway by orthology. The organism may not use every step.
Class: Metabolism > Amino acid metabolism

Valine/isoleucine biosynthesis, pyruvate => valine / 2-oxobutanoate => isoleucine (module M00019, complete in this genome):
Step 1: Pyruvate => (S)-2-Acetolactate. (S)-2-Acetolactate + CO2 <=> 2 Pyruvate (R00226, EC 2.2.1.6). Catalysed by acetolactate synthase I/II/III large subunit: NEUTE1DRAFT_121277 (NEUTE1DRAFT121277); acetolactate synthase I/III small subunit: NEUTE1DRAFT_65046 (NEUTE1DRAFT65046).
Step 2: (S)-2-Acetolactate <=> 3-Hydroxy-3-methyl-2-oxobutanoic acid (R05071, EC 1.1.1.86). Catalysed by ketol-acid reductoisomerase: NEUTE1DRAFT_77239 (NEUTE1DRAFT77239).
Step 3: 3-Hydroxy-3-methyl-2-oxobutanoic acid <=> (R)-2,3-Dihydroxy-3-methylbutanoate. (R)-2,3-Dihydroxy-3-methylbutanoate + NADP+ <=> 3-Hydroxy-3-methyl-2-oxobutanoic acid + NADPH + H+ (R04440, EC 1.1.1.86). Catalysed by ketol-acid reductoisomerase: NEUTE1DRAFT_77239.
  Alternative to steps 2-3: (S)-2-Acetolactate => (R)-2,3-Dihydroxy-3-methylbutanoate. (R)-2,3-Dihydroxy-3-methylbutanoate + NADP+ <=> (S)-2-Acetolactate + NADPH + H+ (R04439, EC 1.1.1.86). Catalysed by ketol-acid reductoisomerase: NEUTE1DRAFT_77239.
Step 4: (R)-2,3-Dihydroxy-3-methylbutanoate => 3-Methyl-2-oxobutanoic acid. (R)-2,3-Dihydroxy-3-methylbutanoate <=> 3-Methyl-2-oxobutanoic acid + H2O (R04441, EC 4.2.1.9). Catalysed by dihydroxy-acid dehydratase: NEUTE1DRAFT_58629 (NEUTE1DRAFT58629), NEUTE1DRAFT_80792 (NEUTE1DRAFT80792).
Step 5: 3-Methyl-2-oxobutanoic acid => L-Valine. L-Valine + 2-Oxoglutarate <=> 3-Methyl-2-oxobutanoic acid + L-Glutamate (R01214, EC 2.6.1.42). Catalysed by branched-chain amino acid aminotransferase: NEUTE1DRAFT_118046 (NEUTE1DRAFT118046), NEUTE1DRAFT_56468 (NEUTE1DRAFT56468), NEUTE1DRAFT_71201 (NEUTE1DRAFT71201).
Step 6: New starting compound: 2-Oxobutanoate => (S)-2-Aceto-2-hydroxybutanoate. Pyruvate + 2-Oxobutanoate <=> (S)-2-Aceto-2-hydroxybutanoate + CO2 (R08648, EC 2.2.1.6). Catalysed by acetolactate synthase I/II/III large subunit: NEUTE1DRAFT_121277; acetolactate synthase I/III small subunit: NEUTE1DRAFT_65046.
Step 7: (S)-2-Aceto-2-hydroxybutanoate <=> (R)-3-Hydroxy-3-methyl-2-oxopentanoate (R05069, EC 1.1.1.86). Catalysed by ketol-acid reductoisomerase: NEUTE1DRAFT_77239.
Step 8: (R)-3-Hydroxy-3-methyl-2-oxopentanoate <=> (R)-2,3-Dihydroxy-3-methylpentanoate. (R)-2,3-Dihydroxy-3-methylpentanoate + NADP+ <=> (R)-3-Hydroxy-3-methyl-2-oxopentanoate + NADPH + H+ (R05068, EC 1.1.1.86). Catalysed by ketol-acid reductoisomerase: NEUTE1DRAFT_77239.
Step 9: (R)-2,3-Dihydroxy-3-methylpentanoate => (S)-3-Methyl-2-oxopentanoic acid. (R)-2,3-Dihydroxy-3-methylpentanoate <=> (S)-3-Methyl-2-oxopentanoic acid + H2O (R05070, EC 4.2.1.9). Catalysed by dihydroxy-acid dehydratase: NEUTE1DRAFT_58629, NEUTE1DRAFT_80792.
Step 10: (S)-3-Methyl-2-oxopentanoic acid => L-Isoleucine. L-Isoleucine + 2-Oxoglutarate <=> (S)-3-Methyl-2-oxopentanoic acid + L-Glutamate (R02199, EC 2.6.1.42). Catalysed by branched-chain amino acid aminotransferase: NEUTE1DRAFT_118046, NEUTE1DRAFT_56468, NEUTE1DRAFT_71201.

Leucine biosynthesis, 2-oxoisovalerate => 2-oxoisocaproate (module M00432, complete in this genome):
Step 1: 3-Methyl-2-oxobutanoic acid + Acetyl-CoA => alpha-Isopropylmalate. alpha-Isopropylmalate + CoA <=> Acetyl-CoA + 3-Methyl-2-oxobutanoic acid + H2O (R01213, EC 2.3.3.13). Catalysed by 2-isopropylmalate synthase: NEUTE1DRAFT_70741 (NEUTE1DRAFT70741).
Step 2: alpha-Isopropylmalate <=> (2R,3S)-3-Isopropylmalate. alpha-Isopropylmalate <=> 2-Isopropylmaleate + H2O (R03968, EC 4.2.1.33). Catalysed by 3-isopropylmalate dehydratase: NEUTE1DRAFT_60808 (NEUTE1DRAFT60808). Then: (2R,3S)-3-Isopropylmalate <=> 2-Isopropylmaleate + H2O (R04001, EC 4.2.1.33). Catalysed by 3-isopropylmalate dehydratase: NEUTE1DRAFT_60808.
Step 3: (2R,3S)-3-Isopropylmalate => 4-Methyl-2-oxopentanoate. (2R,3S)-3-Isopropylmalate + NAD+ <=> (2S)-2-Isopropyl-3-oxosuccinate + NADH + H+ (R04426, EC 1.1.1.85). Catalysed by 3-isopropylmalate dehydrogenase: NEUTE1DRAFT_62699 (NEUTE1DRAFT62699). Then: 4-Methyl-2-oxopentanoate + CO2 <=> (2S)-2-Isopropyl-3-oxosuccinate (R01652). Non-enzymatic.

Further reactions:
  L-Threonine => 2-Oxobutanoate. L-Threonine <=> 2-Oxobutanoate + Ammonia (R00996, EC 4.3.1.19). Catalysed by threonine dehydratase: NEUTE1DRAFT_139764 (NEUTE1DRAFT139764), NEUTE1DRAFT_98440 (NEUTE1DRAFT98440); L-serine/L-threonine ammonia-lyase: NEUTE1DRAFT_76967 (NEUTE1DRAFT76967).
  D-erythro-3-Methylmalate => 2-Oxobutanoate. 2-Oxobutanoate + CO2 + NADH + H+ <=> D-erythro-3-Methylmalate + NAD+ (R00994, EC 1.1.1.85). Catalysed by 3-isopropylmalate dehydrogenase: NEUTE1DRAFT_62699.
  L-Leucine <=> 4-Methyl-2-oxopentanoate. L-Leucine + 2-Oxoglutarate <=> 4-Methyl-2-oxopentanoate + L-Glutamate (R01090, EC 2.6.1.42). Catalysed by branched-chain amino acid aminotransferase: NEUTE1DRAFT_118046, NEUTE1DRAFT_56468, NEUTE1DRAFT_71201.

Modules complete in this genome:
  Valine/isoleucine biosynthesis, pyruvate => valine / 2-oxobutanoate => isoleucine (M00019)
  Isoleucine biosynthesis, threonine => 2-oxobutanoate => isoleucine (M00570)
  Leucine biosynthesis, 2-oxoisovalerate => 2-oxoisocaproate (M00432)
